Organism: Polynucleobacter brandtiae. Proteins placed by automatic annotation (unreviewed entries).

Member: 6-carboxytetrahydropterin synthase (EC 4.1.2.50). Genes: B0G85_0420 (A0A2M8VYT0), B0G85_0782 (A0A2M8VZX6)
  7,8-dihydroneopterin 3'-triphosphate + H2O = 6-carboxy-5,6,7,8-tetrahydropterin + triphosphate + acetaldehyde + 2 H(+) [RHEA:27966]
Member: 7-carboxy-7-deazaguanine synthase (EC 4.3.99.3). Genes: queE (B0G85_0421, A0A2M8VYT9)
  6-carboxy-5,6,7,8-tetrahydropterin + H(+) = 7-carboxy-7-carbaguanine + NH4(+) [RHEA:27974]
Member: 7-cyano-7-deazaguanine synthase (EC 6.3.4.20). Genes: queC (B0G85_0955, A0A2M8VRA0)
  7-carboxy-7-carbaguanine + NH4(+) + 2 ATP = 7-cyano-7-carbaguanine + 2 AMP + 2 diphosphate + 2 H(+) [RHEA:27982]

Pathway: 7-cyano-7-deazaguanine biosynthesis (purine metabolism) in Polynucleobacter brandtiae.
